One subsystem of Xam_Biomass&Xanthan(completed_mar15)_model (davidoctaviobotero/Xpm_metabolic_model), a genome-scale metabolic model of Xanthomonas phaseoli pv. manihotis str. CIO151: 10 reactions and 12 genes.
The model file names no subsystems; reactions are grouped by the subsystem or pathway that their identifiers have in BiGG, VMH, KEGG or MetaCyc, so a group may be only a fragment of its pathway.

- Acetate [periplasm] + Sodium [periplasm] <-> Acetate [cytosol] + Sodium [cytosol]. Na+/Acetate symport (periplasm), encoded by xanmn_chr15_0167.
- Arbutin 6-phosphate [cytosol] + Pyruvate [cytosol] <-> Arbutin C12H16O7 [extracellular space] + Phosphoenolpyruvate [cytosol]. Arbutin transport via PEP:Pyr PTS, encoded by unknown genes and (1185660.4.peg.2139 or 1185660.4.peg.2706) and unknown genes.
- Cadmium [cytosol] + H+ [extracellular space] + Potassium [extracellular space] <-> Cadmium [extracellular space] + H+ [cytosol] + Potassium [cytosol]. Cadmium (Cd+2) transport out via proton antiport, encoded by 1185660.4.peg.1542 or 1185660.4.peg.3989 or 1185660.4.peg.4230.
- H+ [extracellular space] + Potassium [extracellular space] + Zinc [cytosol] <-> H+ [cytosol] + Potassium [cytosol] + Zinc [extracellular space]. Zinc transport out via antiport, encoded by 1185660.4.peg.1542 or 1185660.4.peg.4230 or 1185660.4.peg.3989.
- D-Alanine [extracellular space] + H+ [extracellular space] <-> D-Alanine [cytosol] + H+ [cytosol]. D-alanine transport in via proton symport, encoded by 1185660.4.peg.604 or (unknown gene and 1185660.4.peg.604).
- Ethanolamine [extracellular space] + H+ [extracellular space] <-> Ethanolamine [cytosol] + H+ [cytosol]. Ethanolamine transport in via proton symport, encoded by 1185660.4.peg.2018.
- ATP C10H12N5O13P3 [cytosol] + D-Glucose [extracellular space] + H2O [cytosol] -> ADP C10H12N5O10P2 [cytosol] + D-Glucose [cytosol] + H+ [cytosol] + Phosphate [cytosol]. D-glucose transport via ABC system (EC 3.6.3.17), encoded by 1185660.4.peg.2334.
- H+ [extracellular space] + Hypoxanthine [extracellular space] <-> H+ [cytosol] + Hypoxanthine [cytosol]. Hypoxanthine transport in via proton symport, encoded by 1185660.4.peg.307.
- ATP C10H12N5O13P3 [cytosol] + H2O [cytosol] + L-Methionine Sulfoxide [extracellular space] -> ADP C10H12N5O10P2 [cytosol] + H+ [cytosol] + L-Methionine Sulfoxide [cytosol] + Phosphate [cytosol]. L-methionine S-oxide transport via ABC system, encoded by 1185660.4.peg.3742 and 1185660.4.peg.3743 and unknown gene.
- 4-Hydroxybenzoate [extracellular space] + H+ [extracellular space] -> 4-Hydroxybenzoate [cytosol] + H+ [cytosol]. UHBZ1t LPAREN pp RPAREN, encoded by unknown gene.

Genes: xanmn_chr15_0167, 1185660.4.peg.2139, 1185660.4.peg.2706, 1185660.4.peg.1542, 1185660.4.peg.3989, 1185660.4.peg.4230, 1185660.4.peg.604, 1185660.4.peg.2018, 1185660.4.peg.2334, 1185660.4.peg.307, 1185660.4.peg.3742, 1185660.4.peg.3743

Subsystem: Transport, Inner Membrane